Tetrahydrofolate interconversion in Ramlibacter lithotrophicus

Class: One-carbon metabolism. Proteins placed by automatic annotation (unreviewed entries).

Member: glycine hydroxymethyltransferase (EC 2.1.2.1). Genes: glyA (RAMLITH_08470, A0A7X6DEU2)
  (6R)-5,10-methylene-5,6,7,8-tetrahydrofolate + glycine + H2O = (6S)-5,6,7,8-tetrahydrofolate + L-serine [RHEA:15481]
Member: methylenetetrahydrofolate reductase (NADH) (EC 1.5.1.54); methylenetetrahydrofolate reductase [NAD(P)H] (EC 1.5.1.20). Genes: metF (RAMLITH_19865, A0A7X6DJ49)
  (6S)-5-methyl-5,6,7,8-tetrahydrofolate + NAD(+) = (6R)-5,10-methylene-5,6,7,8-tetrahydrofolate + NADH + H(+) [RHEA:19821]
Member: formate--tetrahydrofolate ligase (EC 6.3.4.3). Genes: fhs (RAMLITH_00995, A0A7X6DCA7)
  (6S)-5,6,7,8-tetrahydrofolate + formate + ATP = (6R)-10-formyltetrahydrofolate + ADP + phosphate [RHEA:20221]
Member: methenyltetrahydrofolate cyclohydrolase (EC 3.5.4.9); methylenetetrahydrofolate dehydrogenase (NADP(+)) (EC 1.5.1.5). Genes: folD (RAMLITH_00735, A0A7X6I4H1)
  (6R)-5,10-methenyltetrahydrofolate + H2O = (6R)-10-formyltetrahydrofolate + H(+) [RHEA:23700]
  (6R)-5,10-methylene-5,6,7,8-tetrahydrofolate + NADP(+) = (6R)-5,10-methenyltetrahydrofolate + NADPH [RHEA:22812]
